Galactose metabolism in Oxalicibacterium flavum

Class: Carbohydrate metabolism. Proteins placed by automatic annotation (unreviewed entries).

Member: UDP-glucose 4-epimerase (EC 5.1.3.2). Genes: GCM10007205_04910 (A0A8J2UK27)
  UDP-alpha-D-glucose = UDP-alpha-D-galactose [RHEA:22168]
